Organism: Arthrobacter psychrochitiniphilus. Proteins placed by automatic annotation (unreviewed entries).

Sub-pathway: dUMP from dCTP
Step 1 of 1: dCTP deaminase (dUMP-forming) (EC 3.5.4.30). Genes: dcd (CVS29_04990, A0A2V3DUR1)
  dCTP + 2 H2O = dUMP + NH4(+) + diphosphate [RHEA:19205]

Sub-pathway: dUMP from dCTP (dUTP route)
Step 2 of 2: dUTP diphosphatase (EC 3.6.1.23). Genes: dut (CVS29_09515, A0A2V3DT86)
  dUTP + H2O = dUMP + diphosphate + H(+) [RHEA:10248]

Pathway: dUMP biosynthesis (pyrimidine metabolism) in Arthrobacter psychrochitiniphilus.
